MapMan bin: Nucleotide metabolism > pyrimidines > catabolism
Species: Triticum turgidum
Database: MapMan bin assignment (PLAZA 5.0)
Identifier: 6.2.4
Parent bin: Nucleotide metabolism > pyrimidines
Child terms with annotated genes: Nucleotide metabolism > pyrimidines > catabolism > 5'-nucleotidase (3); Nucleotide metabolism > pyrimidines > catabolism > cytidine deaminase (2); Nucleotide metabolism > pyrimidines > catabolism > dihydropyrimidine dehydrogenase (PYD1) (2); Nucleotide metabolism > pyrimidines > catabolism > dihydopyrimidine aminohydrolase (PYD2) (2); Nucleotide metabolism > pyrimidines > catabolism > beta-ureidopropionase (PYD3) (2); Nucleotide metabolism > pyrimidines > catabolism > alanine aminotransferase (PYD4) (6); Nucleotide metabolism > pyrimidines > catabolism > pseudouridine catabolic pathway (4)

Nucleotide metabolism > pyrimidines > catabolism > 5'-nucleotidase (3):
TRITD5Av1G198040 TRITD5Bv1G191330 TRITD5Av1G198050

Nucleotide metabolism > pyrimidines > catabolism > cytidine deaminase (2):
TRITD3Av1G167140, TRITD3Bv1G145430

Nucleotide metabolism > pyrimidines > catabolism > dihydropyrimidine dehydrogenase (PYD1) (2):
TRITD6Bv1G174740, TRITD6Av1G185570

Nucleotide metabolism > pyrimidines > catabolism > dihydopyrimidine aminohydrolase (PYD2) (2):
TRITD3Av1G206320, TRITD3Bv1G186880

Nucleotide metabolism > pyrimidines > catabolism > beta-ureidopropionase (PYD3) (2):
TRITD5Av1G167140, TRITD5Bv1G158700

Nucleotide metabolism > pyrimidines > catabolism > alanine aminotransferase (PYD4) (6):
TRITD4Bv1G169570 TRITD4Av1G073360 TRITD4Bv1G103860 TRITD1Bv1G168760 TRITD1Av1G181920 TRITD4Av1G004590

Nucleotide metabolism > pyrimidines > catabolism > pseudouridine catabolic pathway (4):
TRITD4Av1G002160, TRITD1Av1G104430, TRITD4Bv1G173030, TRITD1Bv1G105110
